L-phenylalanine degradation in Glycine soja

Class: Amino-acid degradation. Proteins placed by automatic annotation (unreviewed entries).

Sub-pathway: acetoacetate and fumarate from L-phenylalanine
Step 4 of 6: homogentisate 1,2-dioxygenase (EC 1.13.11.5). Genes: D0Y65_034526 (A0A445HQX7), D0Y65_015541 (A0A445KDJ6)
  homogentisate + O2 = 4-maleylacetoacetate + H(+) [RHEA:15449]
Step 6 of 6: fumarylacetoacetase (EC 3.7.1.2). Genes: D0Y65_040611 (A0A445GSC3), D0Y65_034183 (A0A445HQD3), D0Y65_022833 (A0A445IVB0), D0Y65_006541 (A0A445LA01)
  4-fumarylacetoacetate + H2O = acetoacetate + fumarate + H(+) [RHEA:10244]

Not placed at a step:
Other members. Genes: D0Y65_034526 (A0A445HQX0), D0Y65_015537 (A0A445KDF0), D0Y65_015540 (A0A445KDG9)
